Organism: Chenopodium quinoa
Source: MapMan bin assignment (MapMan store resource 546)

Photoreceptor (4):
aur62015577-ra, aur62002133-ra, aur62018922-ra, aur62027766-ra

Photoreceptor (2):
aur62020632-ra, aur62038750-ra

BHLH-XII-class regulatory protein (20):
aur62029874-ra, aur62037403-ra, aur62001169-ra, aur62044545-ra, aur62037320-ra, aur62034991-ra, aur62020904-ra, aur62034777-ra, aur62005699-ra, aur62009509-ra, aur62008318-ra, aur62018515-ra, aur62016750-ra, aur62007846-ra, aur62021777-ra, aur62011307-ra, aur62003039-ra, aur62028856-ra, aur62025839-ra, aur62026301-ra

MapMan bin: External stimuli response > light > UV-A/blue light > cryptochrome-mediated photoperception
Identifier: 26.1.2.1
Parent bin: External stimuli response > light > UV-A/blue light
Child terms with annotated genes: External stimuli response > light > UV-A/blue light > cryptochrome-mediated photoperception > cryptochrome photoreceptor (CRY) (4); External stimuli response > light > UV-A/blue light > cryptochrome-mediated photoperception > cryptochrome-DASH photoreceptor (CRYD) (2); External stimuli response > light > UV-A/blue light > cryptochrome-mediated photoperception > bHLH-XII-class regulatory cryptochrome-binding protein (20)
